# Glycine, serine and threonine metabolism - Sporosarcina ureae
KEGG pathway sure00260
Organism: Sporosarcina ureae (Prokaryotes > Bacteria > Bacilli > Sporosarcina)
Genes are placed on KEGG's reference pathway by orthology. The organism may not use every step.
Only part of this genome's gene assignments is listed here.
Class: Metabolism > Amino acid metabolism

Serine is derived from 3-phospho-D-glycerate, an intermediate of glycolysis, and glycine is derived from serine. Threonine is an essential amino acid, which animals cannot synthesize. In bacteria and plants, threonine is derived from aspartate.

## Serine biosynthesis, glycerate-3P => serine (module M00020, partly present)
1. 3-Phospho-D-glycerate <=> 3-Phosphonooxypyruvate. 3-Phospho-D-glycerate + NAD+ <=> 3-Phosphonooxypyruvate + NADH + H+ (R01513, EC 1.1.1.95). Catalysed by D-3-phosphoglycerate dehydrogenase / 2-oxoglutarate reductase: SporoP32a_11195.
2. 3-Phosphonooxypyruvate <=> O-Phospho-L-serine. O-Phospho-L-serine + 2-Oxoglutarate <=> 3-Phosphonooxypyruvate + L-Glutamate (R04173, EC 2.6.1.52). Catalysed by phosphoserine aminotransferase: SporoP32a_15370.
3. O-Phospho-L-serine => L-Serine. Reaction R00582.

## Further reactions
  L-Aspartate 4-semialdehyde => L-2,4-Diaminobutanoate. L-Glutamate + L-Aspartate 4-semialdehyde <=> 2-Oxoglutarate + L-2,4-Diaminobutanoate (R06977, EC 2.6.1.76). Catalysed by diaminobutyrate-2-oxoglutarate transaminase: SporoP32a_10820.
  N(gamma)-Acetyldiaminobutyrate => Ectoine. N(gamma)-Acetyldiaminobutyrate <=> H2O + Ectoine (R06979, EC 4.2.1.108). Catalysed by L-ectoine synthase: ectC (SporoP32a_10825).
  L-Aspartate 4-semialdehyde <=> L-Homoserine. L-Homoserine + NAD+ <=> L-Aspartate 4-semialdehyde + NADH + H+ (R01773, EC 1.1.1.3). Catalysed by homoserine dehydrogenase: SporoP32a_09655.
  L-Aspartate 4-semialdehyde <=> L-Homoserine. L-Homoserine + NADP+ <=> L-Aspartate 4-semialdehyde + NADPH + H+ (R01775, EC 1.1.1.3). Catalysed by homoserine dehydrogenase: SporoP32a_09655.
  L-Homoserine => O-Phospho-L-homoserine. ATP + L-Homoserine <=> ADP + O-Phospho-L-homoserine (R01771, EC 2.7.1.39). Catalysed by homoserine kinase: SporoP32a_09665.
  Dihydrolipoylprotein => Lipoylprotein. Dihydrolipoylprotein + NAD+ <=> Lipoylprotein + NADH + H+ (R03815, EC 1.8.1.4). Catalysed by dihydrolipoyl dehydrogenase: SporoP32a_00500, SporoP32a_14210.
  D-Glycerate <=> Hydroxypyruvate. D-Glycerate + NAD+ <=> Hydroxypyruvate + NADH + H+ (R01388, EC 1.1.1.81). Catalysed by glyoxylate/hydroxypyruvate/2-ketogluconate reductase: SporoP32a_01480.
  D-Glycerate <=> Hydroxypyruvate. D-Glycerate + NADP+ <=> Hydroxypyruvate + NADPH + H+ (R01392, EC 1.1.1.79, 1.1.1.81). Catalysed by glyoxylate/hydroxypyruvate/2-ketogluconate reductase: SporoP32a_01480.
  2-Phospho-D-glycerate <=> 3-Phospho-D-glycerate (R01518, EC 5.4.2.11, 5.4.2.12). Catalysed by 2,3-bisphosphoglycerate-independent phosphoglycerate mutase: SporoP32a_05185; 2,3-bisphosphoglycerate-dependent phosphoglycerate mutase: SporoP32a_06665.

## Other genes on the map
  SporoP32a_04505: glycine cleavage system protein H [K02437]

## Modules complete in this genome
  Ectoine biosynthesis, aspartate => ectoine (M00033)
